Ribosome 30S subunit in Gloeomargarita lithophora Alchichica-D10

Genome GCF_001870225.1 (Cyanobacteriota); 21 of 21 orthologous groups present.

- RpsA, Ribosomal protein S1 (COG0539): GlitD10_RS05685 (WP_084111499.1, 336 aa)
- RpsB, Ribosomal protein S2 (COG0052): GlitD10_RS13770 (WP_071455433.1, 256 aa)
- RpsC, Ribosomal protein S3 (COG0092): GlitD10_RS09925 (WP_071454771.1, 245 aa)
- RpsD, Ribosomal protein S4 or related protein (COG0522): GlitD10_RS10830 (WP_071454927.1, 203 aa)
- RpsE, Ribosomal protein S5 (COG0098): GlitD10_RS09975 (WP_071454781.1, 175 aa)
- RpsF, Ribosomal protein S6 (COG0360): GlitD10_RS10195 (WP_071454819.1, 116 aa)
- RpsG, Ribosomal protein S7 (COG0049): GlitD10_RS06085 (WP_071454106.1, 156 aa)
- RpsH, Ribosomal protein S8 (COG0096): GlitD10_RS09960 (WP_071454778.1, 132 aa)
- RpsI, Ribosomal protein S9 (COG0103): GlitD10_RS00025 (WP_071453062.1, 132 aa)
- RpsJ, Ribosomal protein S10 (COG0051): GlitD10_RS06070 (WP_216634908.1, 104 aa)
- RpsK, Ribosomal protein S11 (COG0100): GlitD10_RS10385 (WP_071454854.1, 129 aa)
- RpsL, Ribosomal protein S12 (COG0048): GlitD10_RS06090 (WP_071454107.1, 145 aa)
- RpsM, Ribosomal protein S13 (COG0099): GlitD10_RS10390 (WP_071454855.1, 126 aa)
- RpsN, Ribosomal protein S14 (COG0199): GlitD10_RS00360 (WP_071453124.1, 100 aa)
- RpsO, Ribosomal protein S15P/S13E (COG0184): GlitD10_RS00930 (WP_071453221.1, 92 aa)
- RpsP, Ribosomal protein S16 (COG0228): GlitD10_RS14105 (WP_071455490.1, 86 aa)
- RpsQ, Ribosomal protein S17 (COG0186): GlitD10_RS09940 (WP_071454774.1, 85 aa)
- RpsR, Ribosomal protein S18 (COG0238): GlitD10_RS14520 (WP_071455563.1, 71 aa)
- RpsS, Ribosomal protein S19 (COG0185): GlitD10_RS09915 (WP_071454770.1, 92 aa)
- RpsT, Ribosomal protein S20 (COG0268): GlitD10_RS11520 (WP_230402767.1, 109 aa)
- RpsU, Ribosomal protein S21 (COG0828): GlitD10_RS15125 (WP_084111453.1, 59 aa)
